Protein biosynthesis > ribosome biogenesis > large ribosomal subunit (LSU) > LSU processome > pre-60S ribosomal subunit nuclear export
Capsicum annuum, MapMan bin assignment (PLAZA 5.0)

Identifier: 17.1.2.2.2
Parent bin: Protein biosynthesis > ribosome biogenesis > large ribosomal subunit (LSU) > LSU processome
Child terms with annotated genes: Protein biosynthesis > ribosome biogenesis > large ribosomal subunit (LSU) > LSU processome > pre-60S ribosomal subunit nuclear export > NOC export complexes (5); Protein biosynthesis > ribosome biogenesis > large ribosomal subunit (LSU) > LSU processome > pre-60S ribosomal subunit nuclear export > export factor (ARX1) (2); Protein biosynthesis > ribosome biogenesis > large ribosomal subunit (LSU) > LSU processome > pre-60S ribosomal subunit nuclear export > export factor (Bud20) (1); Protein biosynthesis > ribosome biogenesis > large ribosomal subunit (LSU) > LSU processome > pre-60S ribosomal subunit nuclear export > ATP-dependent export factor (MDN1) (1); Protein biosynthesis > ribosome biogenesis > large ribosomal subunit (LSU) > LSU processome > pre-60S ribosomal subunit nuclear export > export factor (NMD3) (6); Protein biosynthesis > ribosome biogenesis > large ribosomal subunit (LSU) > LSU processome > pre-60S ribosomal subunit nuclear export > export factor (MRT4) (1)

Protein biosynthesis > ribosome biogenesis > large ribosomal subunit (LSU) > LSU processome > pre-60S ribosomal subunit nuclear export > NOC export complexes (5):
- CAN.G101.16
- CAN.G254.9
- CAN.G790.67
- CAN.G809.66
- CAN.G851.30

Protein biosynthesis > ribosome biogenesis > large ribosomal subunit (LSU) > LSU processome > pre-60S ribosomal subunit nuclear export > export factor (ARX1) (2):
- CAN.G583.7
- CAN.G1095.5

Protein biosynthesis > ribosome biogenesis > large ribosomal subunit (LSU) > LSU processome > pre-60S ribosomal subunit nuclear export > export factor (Bud20) (1):
- CAN.G900.29

Protein biosynthesis > ribosome biogenesis > large ribosomal subunit (LSU) > LSU processome > pre-60S ribosomal subunit nuclear export > ATP-dependent export factor (MDN1) (1):
CAN.G1010.9

Protein biosynthesis > ribosome biogenesis > large ribosomal subunit (LSU) > LSU processome > pre-60S ribosomal subunit nuclear export > export factor (NMD3) (6):
CAN.G222.155, CAN.G222.69, CAN.G334.16, CAN.G397.74, CAN.G49.27, CAN.G569.2

Protein biosynthesis > ribosome biogenesis > large ribosomal subunit (LSU) > LSU processome > pre-60S ribosomal subunit nuclear export > export factor (MRT4) (1):
- CAN.G1352.24
